Organism: Psilocybe cyanescens. Proteins placed by automatic annotation (unreviewed entries).

Member: phosphatidylethanolamine N-methyltransferase (EC 2.1.1.17). Genes: CVT25_004282 (A0A409WXH6)
  a 1,2-diacyl-sn-glycero-3-phosphoethanolamine + S-adenosyl-L-methionine = a 1,2-diacyl-sn-glycero-3-phospho-N-methylethanolamine + S-adenosyl-L-homocysteine + H(+) [RHEA:11164]
Member: protein-S-isoprenylcysteine O-methyltransferase (EC 2.1.1.100). Genes: CVT25_002297 (A0A409WKQ3)
  [protein]-C-terminal S-[(2E,6E)-farnesyl]-L-cysteine + S-adenosyl-L-methionine = [protein]-C-terminal S-[(2E,6E)-farnesyl]-L-cysteine methyl ester + S-adenosyl-L-homocysteine [RHEA:21672]
Member: phosphatidyl-N-methylethanolamine N-methyltransferase (EC 2.1.1.71). Genes: CVT25_005237 (A0A409XS25)
  a 1,2-diacyl-sn-glycero-3-phospho-N,N-dimethylethanolamine + S-adenosyl-L-methionine = a 1,2-diacyl-sn-glycero-3-phosphocholine + S-adenosyl-L-homocysteine + H(+) [RHEA:32739]
  a 1,2-diacyl-sn-glycero-3-phospho-N-methylethanolamine + S-adenosyl-L-methionine = a 1,2-diacyl-sn-glycero-3-phospho-N,N-dimethylethanolamine + S-adenosyl-L-homocysteine + H(+) [RHEA:32735]

Pathway: phosphatidylcholine biosynthesis (phospholipid metabolism) in Psilocybe cyanescens.
